Peptidoglycan biosynthesis in Chryseobacterium arachidis

Class: Cell wall biogenesis. Proteins placed by automatic annotation (unreviewed entries).

Member: D-alanine--D-alanine ligase (EC 6.3.2.4). Genes: ddl (SAMN05443633_10547, A0A1M5CTL7)
  2 D-alanine + ATP = D-alanyl-D-alanine + ADP + phosphate + H(+) [RHEA:11224]
Member: UDP-N-acetylmuramate dehydrogenase (EC 1.3.1.98). Genes: murB (SAMN05443633_103137, A0A1M4ZE75)
  UDP-N-acetyl-alpha-D-muramate + NADP(+) = UDP-N-acetyl-3-O-(1-carboxyvinyl)-alpha-D-glucosamine + NADPH + H(+) [RHEA:12248]
Member: glutamate racemase (EC 5.1.1.3). Genes: murI (SAMN05443633_10552, A0A1M5CTX4)
  L-glutamate = D-glutamate [RHEA:12813]
Member: UDP-N-acetylmuramoyl-L-alanine--D-glutamate ligase (EC 6.3.2.9). Genes: murD (SAMN05443633_11968, A0A1M5LKW7)
  UDP-N-acetyl-alpha-D-muramoyl-L-alanine + D-glutamate + ATP = UDP-N-acetyl-alpha-D-muramoyl-L-alanyl-D-glutamate + ADP + phosphate + H(+) [RHEA:16429]
Member: UDP-N-acetylglucosamine 1-carboxyvinyltransferase (EC 2.5.1.7). Genes: murA (SAMN05443633_103128, A0A1M4ZED9)
  phosphoenolpyruvate + UDP-N-acetyl-alpha-D-glucosamine = UDP-N-acetyl-3-O-(1-carboxyvinyl)-alpha-D-glucosamine + phosphate [RHEA:18681]
Member: UDP-N-acetylmuramate--L-alanine ligase (EC 6.3.2.8). Genes: murC (SAMN05443633_11972, A0A1M5LK47)
  UDP-N-acetyl-alpha-D-muramate + L-alanine + ATP = UDP-N-acetyl-alpha-D-muramoyl-L-alanine + ADP + phosphate + H(+) [RHEA:23372]
Member: UDP-N-acetylmuramoyl-L-alanyl-D-glutamate--2,6-diaminopimelate ligase (EC 6.3.2.13). Genes: murE (SAMN05443633_11966, A0A1M5LJR4)
  UDP-N-acetyl-alpha-D-muramoyl-L-alanyl-D-glutamate + meso-2,6-diaminopimelate + ATP = UDP-N-acetyl-alpha-D-muramoyl-L-alanyl-gamma-D-glutamyl-meso-2,6-diaminopimelate + ADP + phosphate + H(+) [RHEA:23676]
Member: peptidoglycan glycosyltransferase (EC 2.4.99.28). Genes: mtgA (SAMN05443633_110175, A0A1M5HED5)
  [GlcNAc-(1->4)-Mur2Ac(oyl-L-Ala-gamma-D-Glu-L-Lys-D-Ala-D-Ala)](n)-di-trans,octa-cis-undecaprenyl diphosphate + beta-D-GlcNAc-(1->4)-Mur2Ac(oyl-L-Ala-gamma-D-Glu-L-Lys-D-Ala-D-Ala)-di-trans,octa-cis-undecaprenyl diphosphate = [GlcNAc-(1->4)-Mur2Ac(oyl-L-Ala-gamma-D-Glu-L-Lys-D-Ala-D-Ala)](n+1)-di-trans,octa-cis-undecaprenyl diphosphate + di-trans,octa-cis-undecaprenyl diphosphate + H(+) [RHEA:23708]
Member: UDP-N-acetylmuramoyl-tripeptide--D-alanyl-D-alanine ligase (EC 6.3.2.10). Genes: murF (SAMN05443633_101246, A0A1M4TI85)
  D-alanyl-D-alanine + UDP-N-acetyl-alpha-D-muramoyl-L-alanyl-gamma-D-glutamyl-meso-2,6-diaminopimelate + ATP = UDP-N-acetyl-alpha-D-muramoyl-L-alanyl-gamma-D-glutamyl-meso-2,6-diaminopimeloyl-D-alanyl-D-alanine + ADP + phosphate + H(+) [RHEA:28374]
Member: phospho-N-acetylmuramoyl-pentapeptide-transferase (EC 2.7.8.13). Genes: mraY (SAMN05443633_11967, A0A1M5LJV3)
  UDP-N-acetyl-alpha-D-muramoyl-L-alanyl-gamma-D-glutamyl-meso-2,6-diaminopimeloyl-D-alanyl-D-alanine + di-trans,octa-cis-undecaprenyl phosphate = di-trans,octa-cis-undecaprenyl diphospho-N-acetyl-alpha-D-muramoyl-L-alanyl-D-glutamyl-meso-2,6-diaminopimeloyl-D-alanyl-D-alanine + UMP [RHEA:28386]
Member: undecaprenyldiphospho-muramoylpentapeptide beta-N-acetylglucosaminyltransferase (EC 2.4.1.227). Genes: murG (SAMN05443633_11971, A0A1M5LL94)
  di-trans,octa-cis-undecaprenyl diphospho-N-acetyl-alpha-D-muramoyl-L-alanyl-D-glutamyl-meso-2,6-diaminopimeloyl-D-alanyl-D-alanine + UDP-N-acetyl-alpha-D-glucosamine = di-trans,octa-cis-undecaprenyl diphospho-[N-acetyl-alpha-D-glucosaminyl-(1->4)]-N-acetyl-alpha-D-muramoyl-L-alanyl-D-glutamyl-meso-2,6-diaminopimeloyl-D-alanyl-D-alanine + UDP + H(+) [RHEA:31227]
Other members. Genes: SAMN05443633_11554 (A0A1M5JQE8)
